Organism: Durio zibethinus
Source: MapMan bin assignment (PLAZA 5.0)

Genes assigned to this bin (3):
- Duzib192G0670
- Duzib235G0251
- Duzib052G0949

MapMan bin: Chromatin organisation > nucleosome remodeling > other chromatin remodeling activities > Rad5/16-like group > chromatin remodeling factor (Ris1)
Identifier: 12.4.8.3.3
Parent bin: Chromatin organisation > nucleosome remodeling > other chromatin remodeling activities > Rad5/16-like group
